(R)-mevalonate degradation in Companilactobacillus heilongjiangensis

Class: Metabolic intermediate metabolism. Proteins placed by automatic annotation (unreviewed entries).

Sub-pathway: (S)-3-hydroxy-3-methylglutaryl-CoA from (R)-mevalonate
Step 1 of 1: hydroxymethylglutaryl-CoA reductase (EC 1.1.1.88). Genes: JP39_08765 (A0A0K2LE24)
  (R)-mevalonate + 2 NAD(+) + CoA = (3S)-3-hydroxy-3-methylglutaryl-CoA + 2 NADH + 2 H(+) [RHEA:14833]
